Organism: Spirodela polyrhiza
Source: MapMan bin assignment (PLAZA 5.0)

Genes assigned to this bin (2):
- Spipo21G0010100
- Spipo21G0010200

MapMan bin: Phytohormone action > gibberellin > biosynthesis > gibberellin 3-oxidase
Identifier: 11.6.1.6
Parent bin: Phytohormone action > gibberellin > biosynthesis
